Ligases: forming nitrogen-metal bonds (EC 6.6) in the metabolic network maranas_iRS1597 of Arabidopsis thaliana (Mouse-ear cress)

- magnesium chelatase (R03877_LSQBKT_c_RSQBKT_): ADP + 3 H(+) + Mg-protoporphyrin IX + phosphate => protoporphyrin IX + ATP + Mg(2+) + H2O [cytoplasm]. Genes: AT5G13630. EC 6.6.1.1
